# Nmrk2
Organism: Mus musculus (translated from human by orthology)
Identifier: Q9D7C9
Protein name: Nicotinamide riboside kinase 2

Regulation collected from pathway and interaction resources:
- Binding partners, no direction known: Cdkn1a [HPRD, SPIKE; PMID 16169070]; Lrp12 [HPRD, Lit-BM-17; PMID 12809483]; Sat1 [HPRD, SPIKE; PMID 16169070]